A KEGG organism pathway
Organism: Candidatus Nitronauta litoralis (Prokaryotes > Bacteria > Nitrospinota > Nitronauta)
Genes are placed on KEGG's reference pathway by orthology. The organism may not use every step.

Reaction sequence 1
1) D-Fructose 6-phosphate => D-Glucosamine 6-phosphate. L-Glutamine + D-Fructose 6-phosphate <=> L-Glutamate + D-Glucosamine 6-phosphate (R00768, EC 2.6.1.16). Catalysed by glutamine---fructose-6-phosphate transaminase (isomerizing): glmS (G3M70_00765).
2) D-Glucosamine 6-phosphate <=> alpha-D-Glucosamine 1-phosphate. alpha-D-Glucosamine 1-phosphate <=> D-Glucosamine 6-phosphate (R02060, EC 5.4.2.10). Catalysed by phosphoglucosamine mutase: G3M70_06330.
3) alpha-D-Glucosamine 1-phosphate => N-Acetyl-alpha-D-glucosamine 1-phosphate. Acetyl-CoA + alpha-D-Glucosamine 1-phosphate <=> CoA + N-Acetyl-alpha-D-glucosamine 1-phosphate (R05332, EC 2.3.1.157). Catalysed by bifunctional UDP-N-acetylglucosamine pyrophosphorylase / glucosamine-1-phosphate N-acetyltransferase: G3M70_06325, G3M70_00775.
4) N-Acetyl-alpha-D-glucosamine 1-phosphate => UDP-N-acetyl-alpha-D-glucosamine. UTP + N-Acetyl-alpha-D-glucosamine 1-phosphate <=> Diphosphate + UDP-N-acetyl-alpha-D-glucosamine (R00416, EC 2.7.7.23). Catalysed by bifunctional UDP-N-acetylglucosamine pyrophosphorylase / glucosamine-1-phosphate N-acetyltransferase: G3M70_06325, G3M70_00775.
5) UDP-N-acetyl-alpha-D-glucosamine => UDP-N-acetyl-3-(1-carboxyvinyl)-D-glucosamine. Phosphoenolpyruvate + UDP-N-acetyl-alpha-D-glucosamine <=> UDP-N-acetyl-3-(1-carboxyvinyl)-D-glucosamine + Orthophosphate (R00660, EC 2.5.1.7). Catalysed by UDP-N-acetylglucosamine 1-carboxyvinyltransferase: murA (G3M70_08915).
6) UDP-N-acetyl-3-(1-carboxyvinyl)-D-glucosamine => UDP-N-acetylmuramate. UDP-N-acetylmuramate + NAD+ <=> UDP-N-acetyl-3-(1-carboxyvinyl)-D-glucosamine + NADH + H+ (R03191, EC 1.3.1.98). Catalysed by UDP-N-acetylmuramate dehydrogenase: murB (G3M70_01725). Alternatively: UDP-N-acetylmuramate + NADP+ <=> UDP-N-acetyl-3-(1-carboxyvinyl)-D-glucosamine + NADPH + H+ (R03192, EC 1.3.1.98). Catalysed by UDP-N-acetylmuramate dehydrogenase: murB.

Reaction sequence 2
1) alpha-D-Glucose => alpha-D-Glucose 6-phosphate. ATP + alpha-D-Glucose <=> ADP + alpha-D-Glucose 6-phosphate (R01786, EC 2.7.1.2). Catalysed by glucokinase: glk (G3M70_14985).
2) alpha-D-Glucose 6-phosphate <=> D-Glucose 1-phosphate. D-Glucose 1-phosphate <=> alpha-D-Glucose 6-phosphate (R00959, EC 5.4.2.2). Catalysed by phosphomannomutase / phosphoglucomutase: G3M70_08720, G3M70_11565.
3) D-Glucose 1-phosphate <=> UDP-glucose. UTP + D-Glucose 1-phosphate <=> Diphosphate + UDP-glucose (R00289, EC 2.7.7.9). Catalysed by UTP--glucose-1-phosphate uridylyltransferase: G3M70_17375.

Reaction sequence 3
1) D-Fructose 6-phosphate <=> D-Mannose 6-phosphate. D-Mannose 6-phosphate <=> D-Fructose 6-phosphate (R00772, EC 5.3.1.8). Catalysed by mannose-1-phosphate guanylyltransferase / mannose-6-phosphate isomerase: G3M70_09955.
2) D-Mannose 6-phosphate <=> D-Mannose 1-phosphate (R01818, EC 5.4.2.8). Catalysed by phosphomannomutase / phosphoglucomutase: G3M70_08720, G3M70_11565.
3) D-Mannose 1-phosphate <=> GDP-mannose. GTP + D-Mannose 1-phosphate <=> Diphosphate + GDP-mannose (R00885, EC 2.7.7.13). Catalysed by mannose-1-phosphate guanylyltransferase: G3M70_01410; mannose-1-phosphate guanylyltransferase / mannose-6-phosphate isomerase: G3M70_09955.

Reaction sequence 4
1) UDP-glucose => UDP-glucuronate. UDP-glucose + H2O + 2 NAD+ <=> UDP-glucuronate + 2 NADH + 2 H+ (R00286, EC 1.1.1.22). Catalysed by UDPglucose 6-dehydrogenase: G3M70_15705.
2) UDP-glucuronate <=> UDP-D-galacturonate (R01385, EC 5.1.3.6). Catalysed by UDP-glucuronate 4-epimerase: G3M70_09915.

Further reactions
- N-Acetylmuramate => N-Acetylmuramic acid alpha-1-phosphate. N-Acetylmuramate + ATP <=> N-Acetylmuramic acid alpha-1-phosphate + ADP (R11024, EC 2.7.1.221). Catalysed by N-acetylmuramate 1-kinase: G3M70_02370.
- alpha-D-Galactose 1-phosphate <=> UDP-alpha-D-galactose. UDP-glucose + alpha-D-Galactose 1-phosphate <=> D-Glucose 1-phosphate + UDP-alpha-D-galactose (R00955, EC 2.7.7.12). Catalysed by UDPglucose--hexose-1-phosphate uridylyltransferase: galT (G3M70_13360).
- UDP-glucose <=> UDP-alpha-D-galactose (R00291, EC 5.1.3.2). Catalysed by UDP-glucose 4-epimerase: galE (G3M70_04555), G3M70_13105.
- N-Acetyl-D-glucosamine => N-Acetyl-alpha-D-glucosamine 1-phosphate. N-Acetyl-D-glucosamine + ATP <=> N-Acetyl-alpha-D-glucosamine 1-phosphate + ADP (R08968, EC 2.7.1.162, 2.7.1.-). Catalysed by N-acetylmuramate 1-kinase: G3M70_02370.
- Chitobiose => N-Acetyl-D-glucosamine. Chitobiose + H2O <=> 2 N-Acetyl-D-glucosamine (R00022, EC 3.2.1.52). Catalysed by beta-N-acetylhexosaminidase: nagZ (G3M70_04940).
- alpha-D-Glucose 6-phosphate <=> beta-D-Fructose 6-phosphate (R02740, EC 5.3.1.9). Catalysed by glucose-6-phosphate isomerase: G3M70_14975.
- alpha-D-Glucose 6-phosphate <=> D-Fructose 6-phosphate (R13199, EC 5.3.1.9). Catalysed by glucose-6-phosphate isomerase: G3M70_14975.
- D-Glucose 1-phosphate <=> ADP-glucose. ATP + D-Glucose 1-phosphate <=> Diphosphate + ADP-glucose (R00948, EC 2.7.7.27). Catalysed by glucose-1-phosphate adenylyltransferase: glgC (G3M70_02030).
- D-Glucose 1-phosphate <=> CDP-glucose. CTP + D-Glucose 1-phosphate <=> Diphosphate + CDP-glucose (R00956, EC 2.7.7.33). Catalysed by glucose-1-phosphate cytidylyltransferase: G3M70_06560.

Other genes on the map
- G3M70_09980: nucleotide sugar dehydrogenase [K13015; EC 1.1.1.136]
- pseB (G3M70_09910): UDP-N-acetylglucosamine 4,6-dehydratase (inverting) [K15894; EC 4.2.1.115]
- G3M70_09935: SDR family NAD(P)-dependent oxidoreductase [K15894; EC 4.2.1.115]
- G3M70_16020: hypothetical protein [K15894; EC 4.2.1.115]
- pseG (G3M70_09865): UDP-2,4-diacetamido-2,4, 6-trideoxy-beta-L-altropyranose hydrolase [K15897; EC 3.6.1.57]
- neuC (G3M70_01900): UDP-N-acetylglucosamine 2-epimerase (hydrolyzing) [K18429; EC 3.2.1.184]
- G3M70_03950: hypothetical protein [K18430; EC 2.5.1.101]
- neuB (G3M70_11130): N-acetylneuraminate synthase [K18430; EC 2.5.1.101]
- G3M70_11120: acylneuraminate cytidylyltransferase family protein [K18431; EC 2.7.7.82]
- G3M70_06385: glycosyltransferase [K10012; EC 2.4.2.53]
- G3M70_06565: NAD-dependent epimerase/dehydratase family protein [K01709; EC 4.2.1.45]
- G3M70_11695: 2Fe-2S iron-sulfur cluster binding domain-containing protein [K00523; EC 1.17.1.1]

Compounds on the reference map, across all species
UDP-glucose; D-Glucose; UDP-N-acetyl-alpha-D-glucosamine; UDP-alpha-D-galactose; D-Fructose 6-phosphate; D-Fructose; GDP-mannose; D-Glucose 1-phosphate; CMP-N-acetylneuraminate; N-Acetyl-D-glucosamine; D-Mannose; UDP-glucuronate; D-Xylose; UDP-D-xylose; D-Glucuronate; UDP-N-acetyl-D-galactosamine; D-Arabinose; L-Arabinose; alpha-D-Glucose; N-Acetylneuraminate; D-Mannose 6-phosphate; GDP-L-fucose; D-Glucosamine; D-Galacturonate; D-Glucosamine 6-phosphate; N-Acetyl-D-glucosamine 6-phosphate; GDP-glucose; alpha-D-Galactose 1-phosphate; Chitin; ADP-glucose; CDP-glucose; UDP-D-galacturonate; D-Mannose 1-phosphate; N-Acetyl-D-mannosamine; alpha-D-Glucose 6-phosphate; Pectin; Chitosan; UDP-L-arabinose; GDP-D-mannuronate; alpha-D-Galactose; Ferricytochrome b5; Ferrocytochrome b5; L-Fucose; UDP-N-acetylmuramate; N-Acetyl-D-galactosamine; UDP-N-acetyl-D-mannosamine; CDP-4-dehydro-6-deoxy-D-glucose; GDP-4-dehydro-6-deoxy-D-mannose; UDP-apiose; Chitobiose; CDP-abequose; UDP-L-rhamnose; GDP-L-galactose; 1,4-beta-D-Xylan; Arabinan; N-Acetylmuramate; GDP-6-deoxy-D-talose; L-Fucose 1-phosphate; GDP-6-deoxy-D-mannose; N-Glycoloyl-neuraminate; CDP-3,6-dideoxy-D-glucose; CDP-3,6-dideoxy-D-mannose; CMP-N-glycoloylneuraminate; UDP-alpha-D-galactofuranose; beta-L-Arabinose 1-phosphate; 1-Phospho-alpha-D-galacturonate; UDP-4-dehydro-6-deoxy-D-glucose; N-Acetyl-D-mannosamine 6-phosphate; CDP-4-dehydro-3,6-dideoxy-D-glucose; N-Acetyl-alpha-D-glucosamine 1-phosphate; UDP-N-acetyl-2-amino-2-deoxy-D-glucuronate; UDP-2-acetamido-4-dehydro-2,6-dideoxyglucose; UDP-2-acetamido-4-amino-2,4,6-trideoxy-alpha-D-glucose; UDP-N-acetyl-3-(1-carboxyvinyl)-D-glucosamine; D-Glucuronate 1-phosphate; D-Glucosaminide; alpha-D-Glucosamine 1-phosphate; UDP-N-acetyl-D-mannosaminouronate; N-Acetylneuraminate 9-phosphate; D-Galactosamine 6-phosphate; UDP-6-sulfoquinovose; UDP-N-acetyl-D-galactosaminuronic acid; GDP-L-gulose; UDP-L-Ara4N; UDP-L-Ara4FN; UDP-L-Ara4O; Undecaprenyl phosphate alpha-L-Ara4FN; Undecaprenyl phosphate alpha-L-Ara4N; alpha-D-Arabinopyranose 1-phosphate; N-Acetylmuramic acid 6-phosphate; GDP-D-arabinopyranose; CDP-4-dehydro-3,6-dideoxy-D-glucose epimer; CDP-ascarylose; UDP-4-keto-rhamnose; N-Acetyl-alpha-D-galactosamine 1-phosphate; UDP-L-arabinofuranose; UDP-2,3-diacetamido-2,3-dideoxy-alpha-D-glucuronate; UDP-2,3-diacetamido-2,3-dideoxy-alpha-D-mannuronate; 1,6-Anhydro-N-acetyl-beta-muramate; UDP-2-acetamido-2,6-dideoxy-beta-L-arabino-hexos-4-ulose; UDP-4-amino-4,6-dideoxy-N-acetyl-beta-L-altrosamine; UDP-2,4-bis(acetamido)-2,4,6-trideoxy-beta-L-altropyranose; 2,4-Bis(acetamido)-2,4,6-trideoxy-beta-L-altropyranose; Pseudaminic acid; CMP-pseudaminic acid; UDP-N,N'-diacetylbacillosamine; UDP-2-acetamido-3-amino-2,3-dideoxy-alpha-D-glucuronate; UDP-2-acetamido-2-deoxy-alpha-D-ribo-hex-3-uluronate; N,N'-Diacetyllegionaminate; CMP-N,N'-diacetyllegionaminate; 2,4-Diacetamido-2,4,6-trideoxy-D-mannopyranose; GDP-4-amino-4,6-dideoxy-alpha-D-mannose; GDP-4-acetamido-4,6-dideoxy-alpha-D-mannose; 3-Deoxy-D-glycero-D-galacto-non-2-ulopyranosonate; N-Acetylmuramic acid alpha-1-phosphate; 3-Deoxy-D-glycero-D-galacto-non-2-ulopyranosonate 9-phosphate; CMP-3-deoxy-D-glycero-D-galacto-non-2-ulopyranosonate; alpha-D-Galactosamine 1-phosphate

Name of this pathway: Amino sugar and nucleotide sugar metabolism - Candidatus Nitronauta litoralis
KEGG pathway nli00520
Class: Metabolism > Carbohydrate metabolism

Modules complete in this genome
- UDP-Glc biosynthesis, Glc => UDP-Glc (M00549)
- UDP-GlcNAc biosynthesis, prokaryotes, Fru-6P => UDP-GlcNAc (M00909)
- UDP-MurNAc biosynthesis, Fru-6P => UDP-MurNAc (M00995)
- UDP-GlcA/GalA biosynthesis, UDP-Glc => UDP-GlcA => UDP-GalA (M00999)
- GDP-Man biosynthesis, Fru-6P => GDP-Man (M01000)

Related pathways
- Glycolysis / Gluconeogenesis; Pentose and glucuronate interconversions; Fructose and mannose metabolism; Galactose metabolism; Ascorbate and aldarate metabolism; Starch and sucrose metabolism; Polyketide sugar unit biosynthesis; Acarbose and validamycin biosynthesis; Lipopolysaccharide biosynthesis; Peptidoglycan biosynthesis
